1-deoxy-D-xylulose 5-phosphate biosynthesis in Pseudolysobacter antarcticus

Class: Metabolic intermediate biosynthesis. Proteins placed by automatic annotation (unreviewed entries).

Sub-pathway: 1-deoxy-D-xylulose 5-phosphate from D-glyceraldehyde 3-phosphate and pyruvate
Step 1 of 1: 1-deoxy-D-xylulose-5-phosphate synthase (EC 2.2.1.7). Genes: dxs (ELE36_15360, A0A411HMG3)
  D-glyceraldehyde 3-phosphate + pyruvate + H(+) = 1-deoxy-D-xylulose 5-phosphate + CO2 [RHEA:12605]
